MapMan bin: Protein homeostasis > protein quality control > ER Quality Control (ERQC) machinery > BiP chaperone system
Species: Manihot esculenta
Database: MapMan bin assignment (MapMan store resource 540)
Identifier: 19.1.1.2
Parent bin: Protein homeostasis > protein quality control > ER Quality Control (ERQC) machinery
Child terms with annotated genes: Protein homeostasis > protein quality control > ER Quality Control (ERQC) machinery > BiP chaperone system > ERdj3B-BiP-SDF2 chaperone complex (8); Protein homeostasis > protein quality control > ER Quality Control (ERQC) machinery > BiP chaperone system > co-chaperone (ERdj3a) (1); Protein homeostasis > protein quality control > ER Quality Control (ERQC) machinery > BiP chaperone system > co-chaperone (P58/ERdj6) (2); Protein homeostasis > protein quality control > ER Quality Control (ERQC) machinery > BiP chaperone system > co-chaperone (ERdj7) (1); Protein homeostasis > protein quality control > ER Quality Control (ERQC) machinery > BiP chaperone system > nucleotide exchange factor (Grp170) (1); Protein homeostasis > protein quality control > ER Quality Control (ERQC) machinery > BiP chaperone system > nucleotide exchange factor (Sil1) (1)

Protein homeostasis > protein quality control > ER Quality Control (ERQC) machinery > BiP chaperone system > ERdj3B-BiP-SDF2 chaperone complex (8):
- LOC110602123 (heat shock 70 kDa protein 16)
- LOC110604084 (stromal cell-derived factor 2-like protein)
- LOC110610426 (heat shock 70 kDa protein 16)
- LOC110611981 (stromal cell-derived factor 2-like protein)
- LOC110613113 (dnaJ protein ERDJ3B)
- LOC110614116 (heat shock 70 kDa protein 14)
- LOC110614343 (dnaJ protein ERDJ3B)
- LOC110626210 (heat shock 70 kDa protein 15)

Protein homeostasis > protein quality control > ER Quality Control (ERQC) machinery > BiP chaperone system > co-chaperone (ERdj3a) (1):
LOC110621235

Protein homeostasis > protein quality control > ER Quality Control (ERQC) machinery > BiP chaperone system > co-chaperone (P58/ERdj6) (2):
LOC110620085 LOC110622856

Protein homeostasis > protein quality control > ER Quality Control (ERQC) machinery > BiP chaperone system > co-chaperone (ERdj7) (1):
LOC110603093

Protein homeostasis > protein quality control > ER Quality Control (ERQC) machinery > BiP chaperone system > nucleotide exchange factor (Grp170) (1):
- LOC110622577 (heat shock 70 kDa protein 17)

Protein homeostasis > protein quality control > ER Quality Control (ERQC) machinery > BiP chaperone system > nucleotide exchange factor (Sil1) (1):
- LOC110621144 (uncharacterized LOC110621144)
